Pathway: Novobiocin biosynthesis - Halorubrum lacusprofundi
KEGG pathway hla00401
Organism: Halorubrum lacusprofundi (Prokaryotes > Archaea > Methanobacteriota > Halorubrum)
Projected from a reference pathway through KEGG orthologs, so not all of it need apply to this organism.
Class: Metabolism > Biosynthesis of other secondary metabolites

[Reactions]
- L-Tyrosine <=> 3-(4-Hydroxyphenyl)pyruvate. L-Tyrosine + 2-Oxoglutarate <=> 3-(4-Hydroxyphenyl)pyruvate + L-Glutamate (R00734, EC 2.6.1.1, 2.6.1.9). Catalysed by aspartate aminotransferase: Hlac_1393, Hlac_0832, Hlac_0930; histidinol-phosphate aminotransferase: Hlac_1344.
- Prephenate => 3-(4-Hydroxyphenyl)pyruvate. Prephenate + NAD+ <=> 3-(4-Hydroxyphenyl)pyruvate + CO2 + NADH + H+ (R01728, EC 1.3.1.12). Catalysed by prephenate dehydrogenase: Hlac_1779.
